# Cell cycle organisation > mitosis and meiosis > meiotic recombination > meiotic double strand break processing > ssDNA endonuclease (COM1/SAE2)

Organism: Petunia axillaris
Source: MapMan bin assignment (PLAZA 5.0)

Genes assigned to this bin (1):
- Peaxi162Scf00428g00816

Identifier: 13.3.5.3.3
Parent bin: Cell cycle organisation > mitosis and meiosis > meiotic recombination > meiotic double strand break processing
